Organism: Micromonospora arida. Proteins placed by automatic annotation (unreviewed entries).

Sub-pathway: NH(3) and pyruvate from L-alanine
Step 1 of 1: alanine dehydrogenase (EC 1.4.1.1). Genes: ald (DLJ58_33090, A0A3N9WJQ8)
  L-alanine + NAD(+) + H2O = pyruvate + NH4(+) + NADH + H(+) [RHEA:18405]

Pathway: L-alanine degradation via dehydrogenase pathway (amino-acid degradation) in Micromonospora arida.
